Pathway: Carbon fixation pathways in prokaryotes - Lactiplantibacillus paraplantarum
KEGG pathway lpx00720
Organism: Lactiplantibacillus paraplantarum (Prokaryotes > Bacteria > Bacilli > Lactiplantibacillus)
Derived from the reference map by orthology, which does not show that the pathway is active here.
Class: Metabolism > Energy metabolism

Phosphate acetyltransferase-acetate kinase pathway, acetyl-CoA => acetate (module M00579, complete in this genome):
Step 1: Acetyl-CoA <=> Acetyl phosphate. Acetyl-CoA + Orthophosphate <=> CoA + Acetyl phosphate (R00230, EC 2.3.1.8). Catalysed by phosphate acetyltransferase: ASU28_04670.
Step 2: Acetyl phosphate <=> Acetate. ATP + Acetate <=> ADP + Acetyl phosphate (R00315, EC 2.7.2.1). Catalysed by acetate kinase: ASU28_01730, ASU28_03700, ASU28_09735.

Further reactions:
  Acetyl-CoA => Malonyl-CoA. ATP + Acetyl-CoA + HCO3- <=> ADP + Orthophosphate + Malonyl-CoA (R00742, EC 6.4.1.2). Catalysed by acetyl-CoA carboxylase, biotin carboxylase subunit: ASU28_04020, ASU28_06965; acetyl-CoA carboxylase carboxyl transferase subunit alpha: ASU28_04030, ASU28_06975; acetyl-CoA carboxylase carboxyl transferase subunit beta: ASU28_04025, ASU28_06970; acetyl-CoA carboxylase biotin carboxyl carrier protein: ASU28_01885, ASU28_04015, ASU28_06955.
  Fumarate <=> (S)-Malate. (S)-Malate <=> Fumarate + H2O (R01082, EC 4.2.1.2). Catalysed by fumarate hydratase, class II: ASU28_00710.
  Pyruvate => Phosphoenolpyruvate. ATP + Pyruvate + H2O <=> AMP + Phosphoenolpyruvate + Orthophosphate (R00199, EC 2.7.9.2). Catalysed by pyruvate, water dikinase: ASU28_08395.
  Pyruvate => Oxaloacetate. ATP + Pyruvate + HCO3- <=> ADP + Orthophosphate + Oxaloacetate (R00344, EC 6.4.1.1). Catalysed by pyruvate carboxylase: ASU28_09205.
  Formate + Tetrahydrofolate => 10-Formyltetrahydrofolate. Tetrahydrofolate + Formate + ATP <=> ADP + Orthophosphate + 10-Formyltetrahydrofolate (R00943, EC 6.3.4.3). Catalysed by formate--tetrahydrofolate ligase: ASU28_07385.
  10-Formyltetrahydrofolate => 5,10-Methenyltetrahydrofolate. 5,10-Methenyltetrahydrofolate + H2O <=> 10-Formyltetrahydrofolate + H+ (R01655, EC 3.5.4.9). Catalysed by methylenetetrahydrofolate dehydrogenase (NADP+) / methenyltetrahydrofolate cyclohydrolase: ASU28_06610.
  5,10-Methenyltetrahydrofolate => 5,10-Methylenetetrahydrofolate. 5,10-Methylenetetrahydrofolate + NADP+ <=> 5,10-Methenyltetrahydrofolate + NADPH (R01220, EC 1.5.1.5). Catalysed by methylenetetrahydrofolate dehydrogenase (NADP+) / methenyltetrahydrofolate cyclohydrolase: ASU28_06610.

Modules complete in this genome:
  Phosphate acetyltransferase-acetate kinase pathway, acetyl-CoA => acetate (M00579)
